# Monobactam biosynthesis - Ferrimonas balearica
KEGG pathway fbl00261
Organism: Ferrimonas balearica (Prokaryotes > Bacteria > other Gammaproteobacteria > Ferrimonas)
Genes are placed on KEGG's reference pathway by orthology. The organism may not use every step.
Class: Metabolism > Biosynthesis of other secondary metabolites

Monobactams are beta-lactam antibiotics containing a monocyclic beta-lactam nucleus, which is structurally different from penicillin and cephalosporin core structures with another fused ring. This diagram shows biosynthesis of nocardicin A, a naturally occurring monobactam, via the pentapeptide formed by condensation of L-4-hydroxyphenylglycine (L-pHPG), L-arginine and L-serine. Other naturally occurring monobactams are also shown but the biosynthetic pathway is not yet fully characterized. Sulfazecin and other 3-aminomonobactamic acid derivatives are derived from serine or threonine, and tabtoxinine-beta-lactam is a phytotoxin. Aztreonam, a synthetic monobactam originally isolated as SQ 26,180 from Chromobacterium violaceum, is the first clinically used monobactam.

## Reactions
- L-Aspartate => 4-Phospho-L-aspartate. ATP + L-Aspartate <=> ADP + 4-Phospho-L-aspartate (R00480, EC 2.7.2.4). Catalysed by aspartate kinase: Fbal_0858, Fbal_0663; bifunctional aspartokinase / homoserine dehydrogenase 1: aspartate kinase (Fbal_0766); bifunctional aspartokinase / homoserine dehydrogenase 2: aspartate kinase (Fbal_3512).
- Sulfate => Adenylyl sulfate. ATP + Sulfate <=> Diphosphate + Adenylyl sulfate (R00529, EC 2.7.7.4). Catalysed by sulfate adenylyltransferase subunit 1: Fbal_1108; sulfate adenylyltransferase subunit 2: Fbal_1107.
- Pyruvate + L-Aspartate 4-semialdehyde => (2S,4S)-4-Hydroxy-2,3,4,5-tetrahydrodipicolinate. L-Aspartate 4-semialdehyde + Pyruvate <=> (2S,4S)-4-Hydroxy-2,3,4,5-tetrahydrodipicolinate + H2O (R10147, EC 4.3.3.7). Catalysed by 4-hydroxy-tetrahydrodipicolinate synthase: Fbal_1289.
- (2S,4S)-4-Hydroxy-2,3,4,5-tetrahydrodipicolinate => 2,3,4,5-Tetrahydrodipicolinate. 2,3,4,5-Tetrahydrodipicolinate + NAD+ + H2O <=> (2S,4S)-4-Hydroxy-2,3,4,5-tetrahydrodipicolinate + NADH + H+ (R04198, EC 1.17.1.8). Catalysed by 4-hydroxy-tetrahydrodipicolinate reductase: Fbal_2886.
- (2S,4S)-4-Hydroxy-2,3,4,5-tetrahydrodipicolinate => 2,3,4,5-Tetrahydrodipicolinate. 2,3,4,5-Tetrahydrodipicolinate + NADP+ + H2O <=> (2S,4S)-4-Hydroxy-2,3,4,5-tetrahydrodipicolinate + NADPH + H+ (R04199, EC 1.17.1.8). Catalysed by 4-hydroxy-tetrahydrodipicolinate reductase: Fbal_2886.

## Other genes on the map
- Fbal_2613: aspartate semialdehyde dehydrogenase [K00133; EC 1.2.1.11]
- Fbal_0587: aspartate semialdehyde dehydrogenase [K00133; EC 1.2.1.11]
